Prephenate biosynthesis in Fusarium langsethiae

Class: Metabolic intermediate biosynthesis. Proteins placed by automatic annotation (unreviewed entries).

Sub-pathway: prephenate from chorismate
Step 1 of 1: chorismate mutase (EC 5.4.99.5). Genes: FLAG1_02674 (A0A0M9F2B0)
  chorismate = prephenate [RHEA:13897]
